Cell-Cell communication

Organism: Mus musculus
Source: Reactome R-MMU-1500931

Inferred computationally, by protein orthology, from the curated human pathway; names of forms and residue numbers follow that pathway's proteins.

References, PMID: 18837673, 17766183, 1616050, 12598678, 20554646, 16691243

Sub-pathways:
- Nephrin family interactions
- Cell junction organization
- Signal regulatory protein family interactions

Genes (sub-pathways included) (236): 6881, 7999, 9093, Actn1, Adam19, Adam33, Adrm1, Afdn, Amot, Ang, Angptl4, Arhgap32, Arhgef6, Banp, Birc2, Cadm1, Cadm2, Cadm3, Canx, Cbll1, Cd151, Cd47, Cdc42, Cdh1, Cdh10, Cdh11, Cdh12, Cdh13, Cdh15, Cdh17, Cdh18, Cdh2, Cdh24, Cdh3, Cdh4, Cdh5, Cdh6, Cdh7, Cdh8, Cdh9, Col17a1, Csnk2a1, Csnk2a2, Csnk2b, Ctbp1, Ctbp2, Ctnna1, Ctnnb1, Ctnnd1, Ctsb, Ctsl, Ctss, Dad1, Ddost, Dnm2, Dnttip1, Dock1, Dst, Eed, Elmo1, Eps15, Ezh2, F11r, Farp2, Fblim1, Fermt2, Flna, Flnc, Furin, Fyb1, Fyn, Ganab, Grb2, H2ab1, H2ab2, H2ab3, H2ac1, H2ac10, H2ac11, H2ac12, H2ac13, H2ac15, H2ac20, H2ac22, H2ac23, H2ac4, H2ac6, H2ac7, H2ac8, H2aj, H2ax, H2az2, H2bc1, H2bc12, H2bc18, H2bc21, H2bc22, H2bc26, H2bc27, H2bc3, H2bc4, H2bc7, H2bc9, H3-3a, H3c1, H3c2, H4c1, Hace1, Hdac1, Hdac2, Hist1h2ap, Hist2h2aa1, Hoxc8, Il6, Il6ra, Il6st, Ilf3, Ilk, Iqgap1, Itga6, Itgb1, Itgb4, Jak1, Jak2, Jup, Kdm1a, Kirrel1, Kirrel2, Kirrel3, Kmt5a, Lims1, Lims2, Mdm2, Megf11, Mogs, Mtbp, Nck1, Nck2, Nectin1, Nectin2, Nectin3, Nectin4, Nfkb1, Nphs1, Ost4, Ostc, Pard3, Pard6a, Pard6b, Pard6g, Parva, Parvb, Pcsk6, Pcsk7, Pip5k1c, Plec, Pomt1, Pomt2, Prkci, Prkcsh, Psma1, Psma2, Psma3, Psma4, Psma5, Psma6, Psma7, Psmb1, Psmb2, Psmb3, Psmb4, Psmb5, Psmb6, Psmb7, Psmc1, Psmc2, Psmc3, Psmc4, Psmc5, Psmc6, Psmd1, Psmd11, Psmd12, Psmd13, Psmd14, Psmd2, Psmd3, Psmd6, Psmd7, Psmd8, Ptk2b, Pvr, Pxn, Rac1, Rack1, Rbbp4, Rbbp7, Rela, Rnf19b, Rpn1, Rpn2, Rps27a, Rsu1, Sdk1, Sdk2, Sec11a, Sec11c, Sirpa, Skap2, Smarca4, Sp1, Spcs1, Spcs2, Spcs3, Src, Stat3, Stt3a, Suz12, Tesk1, Tiam1, Tle1, Tmem258, Traf7, Twist1, Tyk2, Tyrobp, Uba52, Ubb, Ubc, Vasp, Vav2, Vcl, Xiap, Zeb1, Zeb2, Zmym2